Organism: Spirodela polyrhiza
Source: MapMan bin assignment (PLAZA 5.0)

Genes assigned to this bin (7):
Spipo11G0056200, Spipo1G0025300, Spipo9G0037100, Spipo20G0000400, Spipo4G0029800, Spipo31G0000800, Spipo8G0021300

MapMan bin: Protein homeostasis > ubiquitin-proteasome system > ubiquitin-fold protein deconjugation > ubiquitin deconjugation > OTU deubiquitinase activities > deubiquitinase (OTU6-12)
Identifier: 19.2.3.1.2.5
Parent bin: Protein homeostasis > ubiquitin-proteasome system > ubiquitin-fold protein deconjugation > ubiquitin deconjugation > OTU deubiquitinase activities
